Organism: Aquirhabdus parva HYN0046, genome GCF_003351745.1 (Gammaproteobacteria); 5 of 11 orthologous groups of one pathway present.

- SsnA, Cytosine deaminase (COG0402; EC 3.5.4.1): HYN46_RS03415 (WP_114898107.1, 480 aa), HYN46_RS06000 (WP_114898533.1, 462 aa), HYN46_RS11985 (WP_114899603.1, 453 aa), HYN46_RS11990 (WP_114899604.1, 438 aa)
- Upp, Uracil phosphoribosyltransferase (COG0035; EC 2.4.2.9): HYN46_RS07945 (WP_114898882.1, 213 aa)
- NrdB, Ribonucleotide reductase beta subunit (COG0208; EC 1.17.4.1): HYN46_RS14795 (WP_114900106.1, 426 aa)
- NrdA, Ribonucleotide reductase alpha subunit (COG0209; EC 1.17.4.1): HYN46_RS14785 (WP_114900104.1, 957 aa)
- URH1, Pyrimidine-specific ribonucleoside hydrolase (COG1957; EC 3.2.2.8): HYN46_RS11900 (WP_210009161.1, 380 aa)
Not found in this genome: Cdd (COG0295), PyrR (COG2065), Udk (COG0572), DeoA (COG0213), Tdk (COG1435), Udp (COG2820)

Pathway or system: Pyrimidine salvage.
